Coenzyme metabolism > biotin biosynthesis > biotin synthase
Physcomitrium patens, MapMan bin assignment (PLAZA 5.0)

Identifier: 7.6.3
Parent bin: Coenzyme metabolism > biotin biosynthesis

Genes assigned to this bin (2):
- LOC112291397 (biotin synthase, mitochondrial)
- LOC112288913 (biotin synthase, mitochondrial)
